Arabinogalactan biosynthesis - Mycobacterium - Streptomyces yangpuensis
KEGG pathway syan00572
Organism: Streptomyces yangpuensis (Prokaryotes > Bacteria > Actinomycetota > Streptomyces)
Derived from the reference map by orthology, which does not show that the pathway is active here.
Class: Metabolism > Glycan biosynthesis and metabolism

Reactions
Decaprenol phosphate + UDP-N-acetyl-D-glucosamine => GlcNAc-pyrophosphoryldecaprenol. UDP-N-acetyl-D-glucosamine + Decaprenol phosphate <=> UMP + GlcNAc-pyrophosphoryldecaprenol (R12075, EC 2.7.8.35). Catalysed by UDP-GlcNAc:undecaprenyl-phosphate/decaprenyl-phosphate GlcNAc-1-phosphate transferase: NRK68_23470.

Other genes on the map
NRK68_20335: DUF2029 domain-containing protein [K16647; EC 2.4.2.47]
